Selenocysteinyl-tRNA(Sec) biosynthesis in Haloterrigena salina JCM 13891

Class: Aminoacyl-tRNA biosynthesis. Proteins placed by automatic annotation (unreviewed entries).

Sub-pathway: L-seryl-tRNA(Sec) from L-serine and tRNA(Sec)
Step 1 of 1: serine--tRNA ligase (EC 6.1.1.11). Genes: serS (C477_02519, M0CL60)
  tRNA(Ser) + L-serine + ATP = L-seryl-tRNA(Ser) + AMP + diphosphate + H(+) [RHEA:12292]
  tRNA(Sec) + L-serine + ATP = L-seryl-tRNA(Sec) + AMP + diphosphate + H(+) [RHEA:42580]
